DUMP biosynthesis in Mycoavidus cysteinexigens

Class: Pyrimidine metabolism. Proteins placed by automatic annotation (unreviewed entries).

Sub-pathway: dUMP from dCTP (dUTP route)
Step 1 of 2: dCTP deaminase (EC 3.5.4.13). Genes: dcd (MCB1EB_1131, A0A2Z6EV60)
  dCTP + H2O + H(+) = dUTP + NH4(+) [RHEA:22680]
Step 2 of 2: dUTP diphosphatase (EC 3.6.1.23). Genes: dut (MCB1EB_2032, A0A2Z6EXK2)
  dUTP + H2O = dUMP + diphosphate + H(+) [RHEA:10248]
